DNA replication in Arthrobacter globiformis NBRC 12137

Class: Genetic information processing. Proteins placed by automatic annotation (unreviewed entries).

Member: ribonucleoside-diphosphate reductase (EC 1.17.4.1). Genes: nrdE (ARGLB_042_00170, H0QLA2), nrdF (ARGLB_042_00180, H0QLA3)
  a 2'-deoxyribonucleoside 5'-diphosphate + [thioredoxin]-disulfide + H2O = a ribonucleoside 5'-diphosphate + [thioredoxin]-dithiol [RHEA:23252]
